Organism: Elsinoe australis. Proteins placed by automatic annotation (unreviewed entries).

Member: phosphatidylethanolamine N-methyltransferase (EC 2.1.1.17). Genes: B9Z65_3593 (A0A2P8AFM6)
  a 1,2-diacyl-sn-glycero-3-phosphoethanolamine + S-adenosyl-L-methionine = a 1,2-diacyl-sn-glycero-3-phospho-N-methylethanolamine + S-adenosyl-L-homocysteine + H(+) [RHEA:11164]
Member: phosphatidyl-N-methylethanolamine N-methyltransferase (EC 2.1.1.71). Genes: B9Z65_2514 (A0A2P7ZAZ2)
  a 1,2-diacyl-sn-glycero-3-phospho-N,N-dimethylethanolamine + S-adenosyl-L-methionine = a 1,2-diacyl-sn-glycero-3-phosphocholine + S-adenosyl-L-homocysteine + H(+) [RHEA:32739]
  a 1,2-diacyl-sn-glycero-3-phospho-N-methylethanolamine + S-adenosyl-L-methionine = a 1,2-diacyl-sn-glycero-3-phospho-N,N-dimethylethanolamine + S-adenosyl-L-homocysteine + H(+) [RHEA:32735]

Pathway: phosphatidylcholine biosynthesis (phospholipid metabolism) in Elsinoe australis.
